CADM3: predicted functional interactions
Reactome functional interaction network. Organism: Homo sapiens.

- CADM3 has a predicted functional interaction (classifier score) with CADM4 (0.89).